A KEGG organism pathway
Organism: Qipengyuania flava (Prokaryotes > Bacteria > Alphaproteobacteria > Qipengyuania)
Derived from the reference map by orthology, which does not show that the pathway is active here.

## Reaction sequence 1
(1) L-Glutamate => gamma-L-Glutamyl-L-cysteine. ATP + L-Glutamate + L-Cysteine <=> ADP + Orthophosphate + gamma-L-Glutamyl-L-cysteine (R00894, EC 6.3.2.2). Catalysed by glutamate---cysteine ligase: CHH26_11060.
(2) gamma-L-Glutamyl-L-cysteine => Glutathione. ATP + gamma-L-Glutamyl-L-cysteine + Glycine <=> ADP + Orthophosphate + Glutathione (R00497, EC 6.3.2.3). Catalysed by glutathione synthase: CHH26_14255, CHH26_08405.

## Further reactions
  5-Oxoproline => L-Glutamate. ATP + 5-Oxoproline + 2 H2O <=> ADP + Orthophosphate + L-Glutamate (R00251, EC 3.5.2.9). Catalysed by 5-oxoprolinase (ATP-hydrolysing): CHH26_04115.
  NADPH + Glutathione disulfide => NADP+ + Glutathione. 2 Glutathione + NADP+ <=> Glutathione disulfide + NADPH + H+ (R00115, EC 1.8.1.7). Catalysed by glutathione reductase (NADPH): CHH26_06090.
  Glutathione => Cys-Gly + L-Glutamate. Glutathione + H2O <=> Cys-Gly + L-Glutamate (R00494, EC 3.4.19.13). Catalysed by gamma-glutamyltranspeptidase / glutathione hydrolase: ggt (CHH26_00890), ggt (CHH26_05295).
  Cys-Gly => Glycine + L-Cysteine. Cys-Gly + H2O <=> L-Cysteine + Glycine (R00899, EC 3.4.11.1, 3.4.11.2). Catalysed by leucyl aminopeptidase: CHH26_12340, CHH26_05425; aminopeptidase N: CHH26_01545.
  Glutathione + L-Amino acid => (5-L-Glutamyl)-L-amino acid + Cys-Gly. Glutathione + L-Amino acid <=> Cys-Gly + (5-L-Glutamyl)-L-amino acid (R01262, EC 2.3.2.2). Catalysed by gamma-glutamyltranspeptidase / glutathione hydrolase: ggt.
  RX + Glutathione => R-S-Glutathione. RX + Glutathione <=> Halide + R-S-Glutathione (R03522, EC 2.5.1.18). Catalysed by glutathione S-transferase: CHH26_12130, CHH26_11405, CHH26_01265, CHH26_15100, CHH26_06680, CHH26_03420, CHH26_07185.
  R-S-Glutathione => R-S-Cysteinylglycine + L-Glutamate. R-S-Glutathione + H2O <=> R-S-Cysteinylglycine + L-Glutamate (R03916, EC 2.3.2.2). Catalysed by gamma-glutamyltranspeptidase / glutathione hydrolase: ggt.
  R-S-Cysteinylglycine => S-Substituted L-cysteine + Glycine. R-S-Cysteinylglycine + H2O <=> S-Substituted L-cysteine + Glycine (R04951, EC 3.4.11.1, 3.4.11.2). Catalysed by leucyl aminopeptidase: CHH26_12340, CHH26_05425; aminopeptidase N: CHH26_01545.
  Glutathione => Glutathione disulfide. 2 Glutathione + ROOH <=> Glutathione disulfide + H2O + ROH (R12578, EC 1.11.1.27). Catalysed by glutaredoxin/glutathione-dependent peroxiredoxin: CHH26_09600.
  NADP+ => NADPH. Isocitrate + NADP+ <=> 2-Oxoglutarate + CO2 + NADPH + H+ (R00267, EC 1.1.1.42). Catalysed by isocitrate dehydrogenase: CHH26_06725.
  NADP+ => NADPH. beta-D-Glucose 6-phosphate + NADP+ <=> D-Glucono-1,5-lactone 6-phosphate + NADPH + H+ (R02736, EC 1.1.1.363, 1.1.1.49). Catalysed by glucose-6-phosphate 1-dehydrogenase: zwf (CHH26_13205).
  L-Ornithine => Putrescine. L-Ornithine <=> Putrescine + CO2 (R00670, EC 4.1.1.17). Catalysed by ornithine decarboxylase: CHH26_05975.

This pathway is Glutathione metabolism - Qipengyuania flava.
KEGG pathway efv00480
Class: Metabolism > Metabolism of other amino acids

## Modules complete in this genome
  Glutathione biosynthesis, glutamate => glutathione (M00118)
